EMBL GEMs Mycobacterium leprae TN: 4 hydroxyphenylacetate catabolism
Organism: Mycobacterium leprae TN
4 reactions and 1 gene.
The model file names no subsystems; reactions are grouped by the subsystem or pathway that their identifiers have in BiGG, VMH, KEGG or MetaCyc, so a group may be only a fragment of its pathway.

- FADH2 + O2 + 4-Hydroxyphenylacetate -> FAD + H2O + 3-4-Dihydroxyphenylacetate in the cytosol. 4 hydroxyphenylacetate 3 monooxygenase FADH2 (EC 1.14.14.9), no gene assigned.
- O2 + 3-4-Dihydroxyphenylacetate -> H+ + 2-Hydroxy-5-carboxymethylmuconate-Semialdehyde in the cytosol. 3 4 dihydroxyphenylacetate 2 3 dioxygenase (EC 1.13.11.15), no gene assigned.
- 5-Carboxymethyl-2-hydroxymuconate -> 5-Carboxy-2-oxohept-3-enedioate in the cytosol. 5 carboxymethyl 2 hydroxymuconate delta isomerase (EC 5.3.3.10), no gene assigned.
- H+ + 5-Carboxy-2-oxohept-3-enedioate -> CO2 + 2-Hydroxyhepta-2-4-dienedioate in the cytosol. 5 carboxy 2 oxohept 3 enedioate decarboxylation, encoded by NP_302161.1.